Non-phosphorylated Entner-Doudoroff pathway in Capnocytophaga canimorsus Cc5

Genome GCF_000220625.1 (Bacteroidota); 1 of 11 orthologous groups present.

- Gad, Gluconate dehydratase (COG4948; EC 4.2.1.39): CCAN_RS04950 (WP_013997145.1, 356 aa), CCAN_RS10350 (WP_013998281.1, 340 aa)
  D-gluconate = 2-dehydro-3-deoxy-D-gluconate + H2O
Not found in this genome: Gdh (COG1063), Gld (COG2303), Gnl (COG3386), GntK (COG3265), GntF (COG1070), CutA (COG1529), CutB (COG1319), CutC (COG2080), GckA (COG2379), GarK (COG1929)
